MapMan bin: Photosynthesis > photophosphorylation > cyclic electron flow > PGR5-PGRL1 complex > component PGR5
Species: Spirodela polyrhiza
Database: MapMan bin assignment (PLAZA 5.0)
Identifier: 1.1.6.1.1
Parent bin: Photosynthesis > photophosphorylation > cyclic electron flow > PGR5-PGRL1 complex

Genes assigned to this bin (2):
- Spipo16G0047200
- Spipo17G0046900
